Protein lipoylation via endogenous pathway in Streptomyces paromomycinus

Class: Protein modification. Proteins placed by automatic annotation (unreviewed entries).

Sub-pathway: protein N(6)-(lipoyl)lysine from octanoyl-[acyl-carrier-protein]
Step 1 of 2: lipoyl(octanoyl) transferase (EC 2.3.1.181). Genes: lipB (GKJPGBOP_06111, A0A401WAQ2)
  octanoyl-[ACP] + L-lysyl-[protein] = N(6)-octanoyl-L-lysyl-[protein] + holo-[ACP] + H(+) [RHEA:17665]
Step 2 of 2: lipoyl synthase (EC 2.8.1.8). Genes: lipA (GKJPGBOP_06110, A0A401WAM0)
  [[Fe-S] cluster scaffold protein carrying a second [4Fe-4S](2+) cluster] + N(6)-octanoyl-L-lysyl-[protein] + 2 oxidized [2Fe-2S]-[ferredoxin] + 2 S-adenosyl-L-methionine + 4 H(+) = [[Fe-S] cluster scaffold protein] + N(6)-[(R)-dihydrolipoyl]-L-lysyl-[protein] + 4 Fe(3+) + 2 hydrogen sulfide + 2 5'-deoxyadenosine + 2 L-methionine + 2 reduced [2Fe-2S]-[ferredoxin] [RHEA:16585]
